Clusters of the STRING functional association network
Organism: Alteromonas mediterranea

Mixed, incl. Gram-negative-bacterium-type cell outer membrane assembly, and Chaperone-mediated protein folding: AMJ81015.1, AMJ81555.1, lptD, AMJ84644.1, AMJ81827.1, bamA, AMJ81829.1, AMJ82087.1, bamE, lptE, bamC, AMJ82939.1, AMJ84756.1, dsbB, bamD, bamB, zapD, dsbD
Gram-negative-bacterium-type cell outer membrane assembly, and Chaperone-mediated protein folding: lptD, AMJ81827.1, bamA, AMJ81829.1, bamE, lptE, bamC, AMJ82939.1, bamD, bamB
Protein insertion into membrane: bamA, bamE, bamC, bamD, bamB
Thioredoxin, conserved site, and Smr domain: AMJ81555.1, AMJ84644.1, AMJ82087.1, dsbB, dsbD
Mixed, incl. Regulation of protein catabolic process, and Glutathione S-transferase, C-terminal domain: AMJ81202.1, ftsB, recO, sspA, AMJ84648.1
Mixed, incl. Tetratricopeptide repeat, and tRNA (adenine) methyltransferase activity: AMJ83389.1, hisS, AMJ83392.1, AMJ83393.1, rlmN
Mixed, incl. SurA N-terminal domain, and Cobalt ion binding: ApaH, ApaG, rsmA, pdxA, surA
Lipopolysaccharide biosynthesis, and Lipid transport: AMJ81311.1, AMJ81312.1, AMJ81313.1, AMJ81650.1, lptA, lptC, AMJ81653.1, AMJ81654.1, AMJ81655.1, AMJ81656.1, AMJ81657.1, AMJ81658.1, AMJ81659.1, AMJ81660.1, AMJ81661.1, murA, AMJ81714.1, fabZ, lpxA, lpxB, kdsA, AMJ82756.1, msbA, lpxK, AMJ82759.1, kdsB, AMJ82761.1, lpxH, lpxD, lpxL, lpxC, AMJ83799.1, AMJ83800.1
Mixed, incl. Lipopolysaccharide biosynthesis, and Permease LptG/LptF-related: AMJ81311.1, AMJ81312.1, AMJ81313.1, AMJ81650.1, lptA, lptC, AMJ81653.1, AMJ81654.1, AMJ81655.1, AMJ81714.1, fabZ, lpxA, lpxB, kdsA, AMJ82756.1, msbA, lpxK, AMJ82759.1, kdsB, AMJ82761.1, lpxH, lpxD, lpxL, lpxC, AMJ83799.1, AMJ83800.1
Lipopolysaccharide biosynthesis, and Permease LptG/LptF-related: AMJ81313.1, AMJ81650.1, lptA, lptC, AMJ81653.1, AMJ81654.1, AMJ81655.1, fabZ, lpxA, lpxB, kdsA, lpxK, kdsB, lpxH, lpxD, lpxL, lpxC, AMJ83799.1, AMJ83800.1
Lipopolysaccharide biosynthesis: AMJ81313.1, AMJ81653.1, AMJ81654.1, fabZ, lpxA, lpxB, kdsA, lpxK, kdsB, lpxH, lpxD, lpxC
Lipopolysaccharide biosynthesis, and SIS domain: AMJ81313.1, AMJ81653.1, AMJ81654.1, kdsA, lpxK, kdsB
Lipid A biosynthesis: fabZ, lpxA, lpxB, lpxH, lpxD, lpxC
Permease LptG/LptF-related, and Lipopolysaccharide transport: AMJ81650.1, lptA, lptC, AMJ83799.1, AMJ83800.1
Phospholipid transport: AMJ81656.1, AMJ81657.1, AMJ81658.1, AMJ81659.1, AMJ81660.1
